EMBL GEMs Sphingobacterium deserti ACCC 05744: Transport, extracellular
Organism: Sphingobacterium deserti ACCC 05744
41 reactions and 30 genes.
The model file names no subsystems; reactions are grouped by the subsystem or pathway that their identifiers have in BiGG, VMH, KEGG or MetaCyc, so a group may be only a fragment of its pathway.

1. Acetaldehyde reversible transport
   Acetaldehyde [extracellular space] ⇌ Acetaldehyde [cytosol]
   Genes: none (spontaneous)

2. N-acetylneuraminate proton symport
   N-Acetylneuraminate [extracellular space] + H+ [extracellular space] → N-Acetylneuraminate [cytosol] + H+ [cytosol]
   Genes: WP_037494686.1

3. 2 oxoglutarate reversible transport via symport
   2-Oxoglutarate [extracellular space] + H+ [extracellular space] ⇌ 2-Oxoglutarate [cytosol] + H+ [cytosol]
   Genes: WP_037495945.1

4. D arabinose reversible transport
   D Arabinose [extracellular space] ⇌ D Arabinose [cytosol]

5. L arganine reversible transport via proton symport
   L-Arginine [extracellular space] + H+ [extracellular space] → L-Arginine [cytosol] + H+ [cytosol]
   Genes: WP_037503696.1

6. Aspartate transport via proton symport (2 H)
   L-Aspartate [extracellular space] + 2 H+ [extracellular space] → L-Aspartate [cytosol] + 2 H+ [cytosol]
   Genes: WP_037503559.1

7. Choline transport via proton symport
   Choline [extracellular space] + H+ [extracellular space] ⇌ Choline [cytosol] + H+ [cytosol]
   Genes: WP_037503001.1

8. CO2 transporter via diffusion
   CO2 [extracellular space] ⇌ CO2 [cytosol]
   Genes: none (spontaneous)

9. Deoxyadenosine transport in via proton symport
   Deoxyadenosine [extracellular space] + H+ [extracellular space] → Deoxyadenosine [cytosol] + H+ [cytosol]
   Genes: WP_037495166.1

10. Deoxycytidine transport in via proton symport
   Deoxycytidine [extracellular space] + H+ [extracellular space] → Deoxycytidine [cytosol] + H+ [cytosol]
   Genes: WP_037495166.1

11. Deoxyguanosine transport in via proton symport
   Deoxyguanosine [extracellular space] + H+ [extracellular space] → Deoxyguanosine [cytosol] + H+ [cytosol]
   Genes: WP_037495166.1

12. Deoxyinosine transport in via proton symport
   Deoxyinosine [extracellular space] + H+ [extracellular space] → Deoxyinosine [cytosol] + H+ [cytosol]
   Genes: WP_037495166.1

13. Deoxyuridine transport in via proton symport
   Deoxyuridine [extracellular space] + H+ [extracellular space] → Deoxyuridine [cytosol] + H+ [cytosol]
   Genes: WP_037495166.1

14. Ethanolamine transport via diffusion  extracellular
   Ethanolamine [extracellular space] ⇌ Ethanolamine [cytosol]

15. Formate transport via diffusion
   Formate [extracellular space] ⇌ Formate [cytosol]

16. L-fucose transport via proton symport
   L-Fucose [extracellular space] + H+ [extracellular space] ⇌ L-Fucose [cytosol] + H+ [cytosol]
   Genes: WP_037494178.1

17. Fumarate transport via proton symport (2 H)
   Fumarate [extracellular space] + 2 H+ [extracellular space] → Fumarate [cytosol] + 2 H+ [cytosol]
   Genes: WP_037503559.1

18. D-glucose transport in via proton symport
   D-Glucose [extracellular space] + H+ [extracellular space] → D-Glucose [cytosol] + H+ [cytosol]
   Genes: WP_037500529.1

19. Glyceraldehyde facilitated diffusion
   D-Glyceraldehyde [extracellular space] ⇌ D-Glyceraldehyde [cytosol]
   Genes: WP_037501187.1

20. Glycerol transport via channel
   Glycerol [cytosol] ⇌ Glycerol [extracellular space]
   Genes: WP_037501187.1

21. Guanosine transport in via proton symport
   Guanosine [extracellular space] + H+ [extracellular space] → Guanosine [cytosol] + H+ [cytosol]
   Genes: WP_037495166.1

22. H2O transport via diffusion
   H2O [extracellular space] ⇌ H2O [cytosol]
   Genes: none (spontaneous)

23. H2St
   Hydrogen sulfide [extracellular space] ⇌ Hydrogen sulfide [cytosol]
   Genes: none (spontaneous)

24. Potassium reversible transport  via proton symport
   H+ [extracellular space] + Potassium [extracellular space] → H+ [cytosol] + Potassium [cytosol]
   Genes: WP_037494652.1 or WP_037497817.1 or (WP_037497817.1 and WP_037497967.1)

25. Lactose transport via proton symport
   H+ [extracellular space] + Lactose [extracellular space] ⇌ H+ [cytosol] + Lactose [cytosol]

26. Malate transport via proton symport (2 H)
   2 H+ [extracellular space] + L-Malate [extracellular space] → 2 H+ [cytosol] + L-Malate [cytosol]
   Genes: WP_037503559.1

27. Sodium proton antiporter  HNA is 11
   Sodium [cytosol] + H+ [extracellular space] → H+ [cytosol] + Sodium [extracellular space]
   Genes: WP_037495354.1 or WP_037495355.1 or WP_037495357.1 or WP_037495359.1 or WP_037495361.1 or WP_037495363.1 or WP_037495365.1 or WP_037499251.1 or WP_037501789.1 or WP_037503003.1

28. Ammonia reversible transport
   Ammonium [extracellular space] ⇌ Ammonium [cytosol]
   Genes: WP_037494726.1 or WP_081939365.1 (can also be spontaneous)

29. O2 transport  diffusion
   O2 [extracellular space] ⇌ O2 [cytosol]
   Genes: none (spontaneous)

30. Phosphate reversible transport via symport
   H+ [extracellular space] + Phosphate [extracellular space] ⇌ H+ [cytosol] + Phosphate [cytosol]
   Genes: WP_037497801.1

31. Pantothenate sodium symporter
   Sodium [extracellular space] + (R)-Pantothenate [extracellular space] ⇌ Sodium [cytosol] + (R)-Pantothenate [cytosol]
   Genes: WP_037496581.1

32. L proline reversible transport via proton symport
   H+ [extracellular space] + L-Proline [extracellular space] ⇌ H+ [cytosol] + L-Proline [cytosol]
   Genes: WP_037495945.1 or WP_037497312.1

33. Putrescine/ornithine antiporter
   Ornithine [cytosol] + Putrescine [extracellular space] ⇌ Putrescine [cytosol] + Ornithine [extracellular space]
   Genes: WP_037499816.1

34. Pyridoxine transport via diffusion
   Pyridoxine [extracellular space] ⇌ Pyridoxine [cytosol]

35. Spermidine transport out via proton antiport
   Spermidine [cytosol] + H+ [extracellular space] → H+ [cytosol] + Spermidine [extracellular space]
   Genes: WP_037495468.1

36. Succinate transport via proton symport (2 H)
   2 H+ [extracellular space] + Succinate [extracellular space] → 2 H+ [cytosol] + Succinate [cytosol]
   Genes: WP_037503559.1

37. Succinate transport via proton symport
   H+ [extracellular space] + Succinate [extracellular space] ⇌ H+ [cytosol] + Succinate [cytosol]
   Genes: WP_037502257.1

38. Thiamine transport in via proton symport
   H+ [extracellular space] + Thiamin [extracellular space] → H+ [cytosol] + Thiamin [cytosol]

39. Urea transport via facilitate diffusion
   Urea [extracellular space] ⇌ Urea [cytosol]
   Genes: WP_037501187.1

40. Uridine transport in via proton symport
   H+ [extracellular space] + Uridine [extracellular space] → H+ [cytosol] + Uridine [cytosol]
   Genes: WP_037495166.1

41. Xanthosine transport in via proton symport
   H+ [extracellular space] + Xanthosine [extracellular space] ⇌ H+ [cytosol] + Xanthosine [cytosol]
   Genes: WP_037495166.1